L-tryptophan biosynthesis in Microbacterium rhizomatis

Class: Amino-acid biosynthesis. Proteins placed by automatic annotation (unreviewed entries).

Sub-pathway: L-tryptophan from chorismate
Step 2 of 5: anthranilate phosphoribosyltransferase (EC 2.4.2.18). Genes: trpD (F6B43_04500, A0A5J5J7P6)
  N-(5-phospho-beta-D-ribosyl)anthranilate + diphosphate = 5-phospho-alpha-D-ribose 1-diphosphate + anthranilate [RHEA:11768]
Step 4 of 5: indole-3-glycerol-phosphate synthase (EC 4.1.1.48). Genes: trpC (F6B43_02660, A0A5J5J2X0)
  1-(2-carboxyphenylamino)-1-deoxy-D-ribulose 5-phosphate + H(+) = (1S,2R)-1-C-(indol-3-yl)glycerol 3-phosphate + CO2 + H2O [RHEA:23476]
Step 5 of 5: tryptophan synthase (EC 4.2.1.20). Genes: trpA (F6B43_02670, A0A5J5J557), trpB (F6B43_02665, A0A5J5J6U8)
  (1S,2R)-1-C-(indol-3-yl)glycerol 3-phosphate + L-serine = D-glyceraldehyde 3-phosphate + L-tryptophan + H2O [RHEA:10532]
